Organism: Eragrostis curvula
Source: MapMan bin assignment (PLAZA 5.0)

Genes assigned to this bin (1):
- EJB05_24544

MapMan bin: Amino acid metabolism > degradation > arginine > urease accessory protein activities > urease accessory protein (ureD)
Identifier: 4.2.1.3.1
Parent bin: Amino acid metabolism > degradation > arginine > urease accessory protein activities
